CNTN5
Organism: Canis lupus familiaris

Receptors in cell-cell communication lists:
1. PTPRG: listed by ConnectomeDB2025; inferred from the human pair; PMID 20133774